A KEGG organism pathway
Organism: Iodobacter ciconiae (Prokaryotes > Bacteria > Betaproteobacteria > Iodobacter)
Derived from the reference map by orthology, which does not show that the pathway is active here.

Reaction sequence 1 (genes listed for only part of it)
(1) GTP => Formamidopyrimidine nucleoside triphosphate. GTP + H2O <=> Formamidopyrimidine nucleoside triphosphate (R00428, EC 3.5.4.16). Catalysed by GTP cyclohydrolase IB: EJO50_16575.
(2) Formamidopyrimidine nucleoside triphosphate => 2,5-Diaminopyrimidine nucleoside triphosphate. Formamidopyrimidine nucleoside triphosphate + H2O <=> 2,5-Diaminopyrimidine nucleoside triphosphate + Formate (R05046, EC 3.5.4.16). Catalysed by GTP cyclohydrolase IB: EJO50_16575.
(3) 2,5-Diaminopyrimidine nucleoside triphosphate <=> 2,5-Diamino-6-(5'-triphosphoryl-3',4'-trihydroxy-2'-oxopentyl)-amino-4-oxopyrimidine (R05048, EC 3.5.4.16). Catalysed by GTP cyclohydrolase IB: EJO50_16575.
(4) 2,5-Diamino-6-(5'-triphosphoryl-3',4'-trihydroxy-2'-oxopentyl)-amino-4-oxopyrimidine => 7,8-Dihydroneopterin 3'-triphosphate. 7,8-Dihydroneopterin 3'-triphosphate + H2O <=> 2,5-Diamino-6-(5'-triphosphoryl-3',4'-trihydroxy-2'-oxopentyl)-amino-4-oxopyrimidine (R04639, EC 3.5.4.16). Catalysed by GTP cyclohydrolase IB: EJO50_16575.
(5) 7,8-Dihydroneopterin 3'-triphosphate => Dihydroneopterin phosphate. 7,8-Dihydroneopterin 3'-triphosphate + H2O <=> Dihydroneopterin phosphate + Diphosphate (R04638, EC 3.6.1.67). Catalysed by dihydroneopterin triphosphate diphosphatase: EJO50_08305.
(6) Dihydroneopterin phosphate => 7,8-Dihydroneopterin. Reaction R04621. No gene is listed for this step.
(7) 7,8-Dihydroneopterin => 6-(Hydroxymethyl)-7,8-dihydropterin. 7,8-Dihydroneopterin <=> Glycolaldehyde + 6-(Hydroxymethyl)-7,8-dihydropterin (R03504, EC 4.1.2.25). Catalysed by 7,8-dihydroneopterin aldolase/epimerase/oxygenase: EJO50_04250.
(8) 6-(Hydroxymethyl)-7,8-dihydropterin => 6-Hydroxymethyl-7,8-dihydropterin diphosphate. ATP + 6-(Hydroxymethyl)-7,8-dihydropterin <=> AMP + 6-Hydroxymethyl-7,8-dihydropterin diphosphate (R03503, EC 2.7.6.3). Catalysed by 2-amino-4-hydroxy-6-hydroxymethyldihydropteridine diphosphokinase: folK (EJO50_10165).
(9) From the product of step 7: 6-(Hydroxymethyl)-7,8-dihydropterin => Dihydropteroate. 6-(Hydroxymethyl)-7,8-dihydropterin + 4-Aminobenzoate <=> Dihydropteroate + H2O (R03066, EC 2.5.1.15). Catalysed by dihydropteroate synthase: folP (EJO50_02370).
(10) From the product of step 8: 6-Hydroxymethyl-7,8-dihydropterin diphosphate => Dihydropteroate. 6-Hydroxymethyl-7,8-dihydropterin diphosphate + 4-Aminobenzoate <=> Diphosphate + Dihydropteroate (R03067, EC 2.5.1.15). Catalysed by dihydropteroate synthase: folP.
(11) Dihydropteroate => Dihydrofolate. ATP + Dihydropteroate + L-Glutamate <=> ADP + Orthophosphate + Dihydrofolate (R02237, EC 6.3.2.12, 6.3.2.17). Catalysed by dihydrofolate synthase / folylpolyglutamate synthase: EJO50_06925.
(12) Dihydrofolate <=> Tetrahydrofolate. Tetrahydrofolate + NAD+ <=> Dihydrofolate + NADH + H+ (R00936, EC 1.5.1.3). Catalysed by dihydrofolate reductase: EJO50_07100. Alternatively: Tetrahydrofolate + NADP+ <=> Dihydrofolate + NADPH + H+ (R00939, EC 1.5.1.3). Catalysed by dihydrofolate reductase: EJO50_07100.

Reaction sequence 2
(1) GTP => Formamidopyrimidine nucleoside triphosphate. Reaction R00428 (EJO50_16575), as in step 1 of reaction sequence 1.
(2) Formamidopyrimidine nucleoside triphosphate => 2,5-Diaminopyrimidine nucleoside triphosphate. Reaction R05046 (EJO50_16575), as in step 2 of reaction sequence 1.
(3) 2,5-Diaminopyrimidine nucleoside triphosphate => 2,5-Diamino-6-(5'-triphosphoryl-3',4'-trihydroxy-2'-oxopentyl)-amino-4-oxopyrimidine. Reaction R05048 (EJO50_16575), as in step 3 of reaction sequence 1.
(4) 2,5-Diamino-6-(5'-triphosphoryl-3',4'-trihydroxy-2'-oxopentyl)-amino-4-oxopyrimidine => 7,8-Dihydroneopterin 3'-triphosphate. Reaction R04639 (EJO50_16575), as in step 4 of reaction sequence 1.
(5) 7,8-Dihydroneopterin 3'-triphosphate => 6-Carboxy-5,6,7,8-tetrahydropterin. 7,8-Dihydroneopterin 3'-triphosphate + H2O <=> 6-Carboxy-5,6,7,8-tetrahydropterin + Acetaldehyde + Triphosphate (R09959, EC 4.1.2.50). Catalysed by 6-pyruvoyltetrahydropterin/6-carboxytetrahydropterin synthase: EJO50_15410.
(6) 6-Carboxy-5,6,7,8-tetrahydropterin => 7-Carboxy-7-carbaguanine. 6-Carboxy-5,6,7,8-tetrahydropterin <=> 7-Carboxy-7-carbaguanine + Ammonia (R10002, EC 4.3.99.3). Catalysed by 7-carboxy-7-deazaguanine synthase: queE (EJO50_13430).
(7) 7-Carboxy-7-carbaguanine => 7-Cyano-7-carbaguanine. 2 ATP + Ammonia + 7-Carboxy-7-carbaguanine <=> 2 AMP + 2 Diphosphate + 7-Cyano-7-carbaguanine (R09978, EC 6.3.4.20). Catalysed by 7-cyano-7-deazaguanine synthase: queC (EJO50_13420).
(8) 7-Cyano-7-carbaguanine => 7-Aminomethyl-7-carbaguanine. 7-Aminomethyl-7-carbaguanine + 2 NADP+ <=> 7-Cyano-7-carbaguanine + 2 NADPH + 2 H+ (R07605, EC 1.7.1.13). Catalysed by 7-cyano-7-deazaguanine reductase: queF (EJO50_05455).

Reaction sequence 3
(1) GTP => (8S)-3',8-Cyclo-7,8-dihydroguanosine 5'-triphosphate. GTP + S-Adenosyl-L-methionine + Reduced acceptor <=> (8S)-3',8-Cyclo-7,8-dihydroguanosine 5'-triphosphate + 5'-Deoxyadenosine + L-Methionine + Acceptor (R09394, EC 4.1.99.22). Catalysed by GTP 3',8-cyclase: moaA (EJO50_08215).
(2) (8S)-3',8-Cyclo-7,8-dihydroguanosine 5'-triphosphate => Precursor Z. (8S)-3',8-Cyclo-7,8-dihydroguanosine 5'-triphosphate + H2O <=> Precursor Z + Diphosphate (R11372, EC 4.6.1.17). Catalysed by cyclic pyranopterin monophosphate synthase: moaC (EJO50_12720).
(3) Precursor Z => Molybdopterin. Precursor Z + 2 Thiocarboxy-[sulfur-carrier protein] <=> Molybdopterin + 2 Sulfur-carrier protein (R09395, EC 2.8.1.12). Catalysed by molybdopterin synthase catalytic subunit: moaE (EJO50_12725).
(4) Molybdopterin => Adenylated molybdopterin. ATP + Molybdopterin <=> Diphosphate + Adenylated molybdopterin (R09726, EC 2.7.7.75). Catalysed by molybdopterin adenylyltransferase: EJO50_07200.
(5) Adenylated molybdopterin => Molybdoenzyme molybdenum cofactor. Adenylated molybdopterin + Molybdate <=> Molybdoenzyme molybdenum cofactor + AMP + H2O (R09735, EC 2.10.1.1). Catalysed by molybdopterin molybdotransferase: EJO50_12740.

Further reactions
* GTP => 2,5-Diamino-6-(5-phospho-D-ribosylamino)pyrimidin-4(3H)-one. GTP + 4 H2O <=> Formate + 2,5-Diamino-6-(5-phospho-D-ribosylamino)pyrimidin-4(3H)-one + 2 Orthophosphate (R00425, EC 3.5.4.25). Catalysed by 3,4-dihydroxy 2-butanone 4-phosphate synthase / GTP cyclohydrolase II: ribB (EJO50_07240).
* 7,8-Dihydroneopterin 3'-triphosphate => 6-Pyruvoyltetrahydropterin. 7,8-Dihydroneopterin 3'-triphosphate <=> 6-Pyruvoyltetrahydropterin + Triphosphate (R04286, EC 4.2.3.12). Catalysed by 6-pyruvoyltetrahydropterin/6-carboxytetrahydropterin synthase: EJO50_15410.
* 7,8-Dihydroneopterin => 7,8-Dihydroxanthopterin. 7,8-Dihydroneopterin + Oxygen <=> 7,8-Dihydroxanthopterin + Formate + Glycolaldehyde (R11037, EC 1.13.11.81). Catalysed by 7,8-dihydroneopterin aldolase/epimerase/oxygenase: EJO50_04250.
* 7,8-Dihydroneopterin <=> 7,8-Dihydromonapterin (R11073, EC 5.1.99.8). Catalysed by 7,8-dihydroneopterin aldolase/epimerase/oxygenase: EJO50_04250.
* Dihydrofolate <=> Folate. Dihydrofolate + NAD+ <=> Folate + NADH + H+ (R02235, EC 1.5.1.3). Catalysed by dihydrofolate reductase: EJO50_07100.
* Folate => Tetrahydrofolate. Tetrahydrofolate + 2 NAD+ <=> Folate + 2 NADH + 2 H+ (R00937, EC 1.5.1.3). Catalysed by dihydrofolate reductase: EJO50_07100.
* Tetrahydrofolate <=> THF-L-glutamate. ATP + Tetrahydrofolate + L-Glutamate <=> ADP + Orthophosphate + THF-L-glutamate (R00942, EC 6.3.2.17). Catalysed by dihydrofolate synthase / folylpolyglutamate synthase: EJO50_06925.
* Folate => Tetrahydrofolate. Tetrahydrofolate + 2 NADP+ <=> Folate + 2 NADPH + 2 H+ (R00940, EC 1.5.1.3). Catalysed by dihydrofolate reductase: EJO50_07100.
* Dihydrofolate <=> Folate. Dihydrofolate + NADP+ <=> Folate + NADPH + H+ (R02236, EC 1.5.1.3). Catalysed by dihydrofolate reductase: EJO50_07100.
* Tetrahydrobiopterin => 4a-Hydroxytetrahydrobiopterin. L-Phenylalanine + Tetrahydrobiopterin + Oxygen <=> L-Tyrosine + 4a-Hydroxytetrahydrobiopterin (R07211, EC 1.14.16.1). Catalysed by phenylalanine-4-hydroxylase: EJO50_08275.
* 4a-Hydroxytetrahydrobiopterin => Dihydrobiopterin. 4a-Hydroxytetrahydrobiopterin <=> Dihydrobiopterin + H2O (R04734, EC 4.2.1.96). Catalysed by 4a-hydroxytetrahydrobiopterin dehydratase: EJO50_02230.
* 7,8-Dihydrobiopterin => Tetrahydrobiopterin. Tetrahydrobiopterin + NADP+ <=> 7,8-Dihydrobiopterin + NADPH + H+ (R11765, EC 1.5.1.3, 1.5.1.33). Catalysed by dihydrofolate reductase: EJO50_07100; pteridine reductase: EJO50_15370.
* 4-Amino-4-deoxychorismate => 4-Aminobenzoate. 4-Amino-4-deoxychorismate <=> 4-Aminobenzoate + Pyruvate (R05553, EC 4.1.3.38). Catalysed by 4-amino-4-deoxychorismate lyase: EJO50_15840.
* Biopterin => Tetrahydrobiopterin. Tetrahydrobiopterin + 2 NADP+ <=> Biopterin + 2 NADPH + 2 H+ (R01812, EC 1.5.1.33). Catalysed by pteridine reductase: EJO50_15370.
* Biopterin => 7,8-Dihydrobiopterin. 7,8-Dihydrobiopterin + NADP+ <=> Biopterin + NADPH + H+ (R12644, EC 1.5.1.33). Catalysed by pteridine reductase: EJO50_15370.
* Chorismate => 4-Amino-4-deoxychorismate. Chorismate + 2 L-Glutamine + H2O <=> 4-Amino-4-deoxychorismate + 2 L-Glutamate + Ammonia (R12939, EC 2.6.1.123). Catalysed by 4-amino-4-deoxychorismate synthase (2-amino-4-deoxychorismate-forming) component I: EJO50_15835.
* THF-polyglutamate <=> THF-polyglutamate. ATP + THF-polyglutamate(n) + L-Glutamate <=> ADP + Orthophosphate + THF-polyglutamate(n+1) (R04241, EC 6.3.2.17). Catalysed by dihydrofolate synthase / folylpolyglutamate synthase: EJO50_06925.

This pathway is Folate biosynthesis - Iodobacter ciconiae.
KEGG pathway iod00790
Class: Metabolism > Metabolism of cofactors and vitamins

Modules complete in this genome
* Tetrahydrofolate biosynthesis, GTP => THF (M00126)
* Molybdenum cofactor biosynthesis, GTP => molybdenum cofactor (M00880)
* PreQ1 biosynthesis, GTP => 7-Aminomethyl-7-deazaguanine (M00988)
